16S rRNA modification in Micropruina glycogenica

Genome GCF_900289045.1 (Actinomycetota); 11 of 16 orthologous groups present.

- RsmA, 16S rRNA A1518 and A1519 N6-dimethyltransferase RsmA/KsgA/DIM1 (COG0030; EC 2.1.1.182): MPLG2_RS17805 (WP_105187306.1, 282 aa)
  adenosine(1518)/adenosine(1519) in 16S rRNA + 4 S-adenosyl-L-methionine = N(6)-dimethyladenosine(1518)/N(6)-dimethyladenosine(1519) in 16S rRNA + 4 S-adenosyl-L-homocysteine + 4 H(+)
- RsmB, 16S rRNA C967 or C1407 C5-methylase, RsmB/RsmF family (COG0144; EC 2.1.1.176): MPLG2_RS06560 (WP_231935979.1, 424 aa)
  cytidine(967) in 16S rRNA + S-adenosyl-L-methionine = 5-methylcytidine(967) in 16S rRNA + S-adenosyl-L-homocysteine + H(+)
- RsmC, 16S rRNA G1207 or 23S rRNA G1835 methylase RsmC/RlmG (COG2813; EC 2.1.1.172;EC 2.1.1.174): MPLG2_RS00530 (WP_158680747.1, 355 aa), MPLG2_RS10845 (WP_105186134.1, 196 aa)
  guanosine(1207) in 16S rRNA + S-adenosyl-L-methionine = N(2)-methylguanosine(1207) in 16S rRNA + S-adenosyl-L-homocysteine + H(+); guanosine(1835) in 23S rRNA + S-adenosyl-L-methionine = N(2)-methylguanosine(1835) in 23S rRNA + S-adenosyl-L-homocysteine + H(+)
- RsmD, 16S rRNA G966 N2-methylase RsmD (COG0742; EC 2.1.1.171): MPLG2_RS08675 (WP_105185781.1, 192 aa)
  guanosine(966) in 16S rRNA + S-adenosyl-L-methionine = N(2)-methylguanosine(966) in 16S rRNA + S-adenosyl-L-homocysteine + H(+)
- RsmE, 16S rRNA U1498 N3-methylase RsmE (COG1385; EC 2.1.1.193): MPLG2_RS03305 (WP_105184914.1, 239 aa)
  uridine(1498) in 16S rRNA + S-adenosyl-L-methionine = N(3)-methyluridine(1498) in 16S rRNA + S-adenosyl-L-homocysteine + H(+)
- RsmG, 16S rRNA G527 N7-methylase RsmG (COG0357; EC 2.1.1.170): MPLG2_RS14370 (WP_231935674.1, 198 aa)
  guanosine(527) in 16S rRNA + S-adenosyl-L-methionine = N(7)-methylguanosine(527) in 16S rRNA + S-adenosyl-L-homocysteine
- RmsH, 16S rRNA C1402 N4-methylase RsmH (COG0275; EC 2.1.1.199): MPLG2_RS09610 (WP_105185927.1, 321 aa)
  cytidine(1402) in 16S rRNA + S-adenosyl-L-methionine = N(4)-methylcytidine(1402) in 16S rRNA + S-adenosyl-L-homocysteine + H(+)
- RsmI, 16S rRNA C1402 (ribose-2'-O) methylase RsmI (COG0313; EC 2.1.1.198): MPLG2_RS17795 (WP_105187304.1, 279 aa)
  cytidine(1402) in 16S rRNA + S-adenosyl-L-methionine = 2'-O-methylcytidine(1402) in 16S rRNA + S-adenosyl-L-homocysteine + H(+)
- RimM, 16S rRNA maturation factor RimM (COG0806): MPLG2_RS08550 (WP_105185759.1, 171 aa)
- RsuA, 16S rRNA U516 or 23S rRNA U2605 pseudouridylate synthase RsuA (COG1187; EC 5.4.99.19): MPLG2_RS07895 (WP_105185656.1, 247 aa)
  uridine(516) in 16S rRNA = pseudouridine(516) in 16S rRNA
- YbeY, 16S rRNA maturation RNase YbeY (COG0319): MPLG2_RS03425 (WP_105184934.1, 151 aa)
Not found in this genome: IMP4 (COG2136), Nop10 (COG2260), Tsr3 (COG2042), GAR1 (COG3277), RlmE (COG0293)
